Fatty acid biosynthesis - Ralstonia pickettii DTP0602
KEGG pathway rpj00061
Organism: Ralstonia pickettii DTP0602 (Prokaryotes > Bacteria > Betaproteobacteria > Ralstonia)
Projected from a reference pathway through KEGG orthologs, so not all of it need apply to this organism.
Class: Metabolism > Lipid metabolism

[Fatty acid biosynthesis, elongation (module M00083, complete in this genome)]
1. Acetyl-[acyl-carrier protein] + Malonyl-[acyl-carrier protein] => Acetoacetyl-[acp]. Acetyl-[acyl-carrier protein] + Malonyl-[acyl-carrier protein] <=> Acetoacetyl-[acp] + CO2 + Acyl-carrier protein (R04355, EC 2.3.1.179, 2.3.1.41). Catalysed by 3-oxoacyl-[acyl-carrier-protein] synthase I: N234_34085, N234_29990; 3-oxoacyl-[acyl-carrier-protein] synthase II: N234_14595, N234_34100.
2. Acetoacetyl-[acp] <=> (3R)-3-Hydroxybutanoyl-[acyl-carrier protein]. (3R)-3-Hydroxybutanoyl-[acyl-carrier protein] + NADP+ <=> Acetoacetyl-[acp] + NADPH + H+ (R04533, EC 1.1.1.100). Catalysed by 3-oxoacyl-[acyl-carrier protein] reductase: fabG (N234_03760), N234_17975, N234_21385, N234_35185, N234_04365, N234_37195, N234_36645, fabG (N234_21065), N234_14605, N234_27635, N234_06380, fabG (N234_34095), N234_34565, N234_22395, N234_35190, N234_21870.
3. (3R)-3-Hydroxybutanoyl-[acyl-carrier protein] <=> But-2-enoyl-[acyl-carrier protein]. (3R)-3-Hydroxybutanoyl-[acyl-carrier protein] <=> But-2-enoyl-[acyl-carrier protein] + H2O (R04428, EC 4.2.1.59). Catalysed by 3-hydroxyacyl-[acyl-carrier-protein] dehydratase: fabZ (N234_11405).
4. But-2-enoyl-[acyl-carrier protein] <=> Butyryl-[acp]. Butyryl-[acp] + NAD+ <=> But-2-enoyl-[acyl-carrier protein] + NADH + H+ (R04429, EC 1.3.1.9). Catalysed by enoyl-[acyl-carrier protein] reductase I: N234_03370, N234_13915. Alternatively: Butyryl-[acp] + NADP+ <=> But-2-enoyl-[acyl-carrier protein] + NADPH + H+ (R04430, EC 1.3.1.10). Catalysed by enoyl-[acyl-carrier protein] reductase I: N234_03370, N234_13915.
5. Butyryl-[acp] + Malonyl-[acyl-carrier protein] => 3-Oxohexanoyl-[acp]. Butyryl-[acp] + Malonyl-[acyl-carrier protein] <=> 3-Oxohexanoyl-[acp] + CO2 + Acyl-carrier protein (R04952, EC 2.3.1.179, 2.3.1.41). Catalysed by 3-oxoacyl-[acyl-carrier-protein] synthase I: N234_34085, N234_29990; 3-oxoacyl-[acyl-carrier-protein] synthase II: N234_14595, N234_34100.
6. 3-Oxohexanoyl-[acp] <=> (3R)-3-Hydroxyhexanoyl-[acyl-carrier protein]. (3R)-3-Hydroxyhexanoyl-[acyl-carrier protein] + NADP+ <=> 3-Oxohexanoyl-[acp] + NADPH + H+ (R04953, EC 1.1.1.100). Catalysed by 3-oxoacyl-[acyl-carrier protein] reductase: fabG, N234_17975, N234_21385, N234_35185, N234_04365, N234_37195, N234_36645, N234_14605, N234_27635, N234_06380, N234_34565, N234_22395, N234_35190, N234_21870.
7. (3R)-3-Hydroxyhexanoyl-[acyl-carrier protein] <=> trans-Hex-2-enoyl-[acp]. (3R)-3-Hydroxyhexanoyl-[acyl-carrier protein] <=> trans-Hex-2-enoyl-[acp] + H2O (R04954, EC 4.2.1.59). Catalysed by 3-hydroxyacyl-[acyl-carrier-protein] dehydratase: fabZ.
8. trans-Hex-2-enoyl-[acp] <=> Hexanoyl-[acp]. Hexanoyl-[acp] + NAD+ <=> trans-Hex-2-enoyl-[acp] + NADH + H+ (R04955, EC 1.3.1.9). Catalysed by enoyl-[acyl-carrier protein] reductase I: N234_03370, N234_13915. Alternatively: Hexanoyl-[acp] + NADP+ <=> trans-Hex-2-enoyl-[acp] + NADPH + H+ (R04956, EC 1.3.1.10). Catalysed by enoyl-[acyl-carrier protein] reductase I: N234_03370, N234_13915.
9. Hexanoyl-[acp] + Malonyl-[acyl-carrier protein] => 3-Oxooctanoyl-[acp]. Hexanoyl-[acp] + Malonyl-[acyl-carrier protein] <=> 3-Oxooctanoyl-[acp] + CO2 + Acyl-carrier protein (R04957, EC 2.3.1.179, 2.3.1.41). Catalysed by 3-oxoacyl-[acyl-carrier-protein] synthase I: N234_34085, N234_29990; 3-oxoacyl-[acyl-carrier-protein] synthase II: N234_14595, N234_34100.
10. 3-Oxooctanoyl-[acp] <=> (3R)-3-Hydroxyoctanoyl-[acyl-carrier protein]. (3R)-3-Hydroxyoctanoyl-[acyl-carrier protein] + NADP+ <=> 3-Oxooctanoyl-[acp] + NADPH + H+ (R04536, EC 1.1.1.100). Catalysed by 3-oxoacyl-[acyl-carrier protein] reductase: fabG, N234_17975, N234_21385, N234_35185, N234_04365, N234_37195, N234_36645, N234_14605, N234_27635, N234_06380, N234_34565, N234_22395, N234_35190, N234_21870.
11. (3R)-3-Hydroxyoctanoyl-[acyl-carrier protein] <=> trans-Oct-2-enoyl-[acp]. (3R)-3-Hydroxyoctanoyl-[acyl-carrier protein] <=> trans-Oct-2-enoyl-[acp] + H2O (R04537, EC 4.2.1.59). Catalysed by 3-hydroxyacyl-[acyl-carrier-protein] dehydratase: fabZ.
12. trans-Oct-2-enoyl-[acp] <=> Octanoyl-[acp]. Octanoyl-[acp] + NAD+ <=> trans-Oct-2-enoyl-[acp] + NADH + H+ (R04958, EC 1.3.1.9). Catalysed by enoyl-[acyl-carrier protein] reductase I: N234_03370, N234_13915. Alternatively: Octanoyl-[acp] + NADP+ <=> trans-Oct-2-enoyl-[acp] + NADPH + H+ (R04959, EC 1.3.1.10). Catalysed by enoyl-[acyl-carrier protein] reductase I: N234_03370, N234_13915.
13. Octanoyl-[acp] + Malonyl-[acyl-carrier protein] => 3-Oxodecanoyl-[acp]. Octanoyl-[acp] + Malonyl-[acyl-carrier protein] <=> 3-Oxodecanoyl-[acp] + CO2 + Acyl-carrier protein (R04960, EC 2.3.1.179, 2.3.1.41). Catalysed by 3-oxoacyl-[acyl-carrier-protein] synthase I: N234_34085, N234_29990; 3-oxoacyl-[acyl-carrier-protein] synthase II: N234_14595, N234_34100.
14. 3-Oxodecanoyl-[acp] <=> (3R)-3-Hydroxydecanoyl-[acyl-carrier protein]. (3R)-3-Hydroxydecanoyl-[acyl-carrier protein] + NADP+ <=> 3-Oxodecanoyl-[acp] + NADPH (R04534, EC 1.1.1.100). Catalysed by 3-oxoacyl-[acyl-carrier protein] reductase: fabG, N234_17975, N234_21385, N234_35185, N234_04365, N234_37195, N234_36645, N234_14605, N234_27635, N234_06380, N234_34565, N234_22395, N234_35190, N234_21870.
15. (3R)-3-Hydroxydecanoyl-[acyl-carrier protein] <=> trans-Dec-2-enoyl-[acp]. (3R)-3-Hydroxydecanoyl-[acyl-carrier protein] <=> trans-Dec-2-enoyl-[acp] + H2O (R04535, EC 4.2.1.59). Catalysed by 3-hydroxyacyl-[acyl-carrier-protein] dehydratase: fabZ.
16. trans-Dec-2-enoyl-[acp] <=> Decanoyl-[acp]. Decanoyl-[acp] + NAD+ <=> trans-Dec-2-enoyl-[acp] + NADH + H+ (R04961, EC 1.3.1.9). Catalysed by enoyl-[acyl-carrier protein] reductase I: N234_03370, N234_13915. Alternatively: Decanoyl-[acp] + NADP+ <=> trans-Dec-2-enoyl-[acp] + NADPH + H+ (R04962, EC 1.3.1.10). Catalysed by enoyl-[acyl-carrier protein] reductase I: N234_03370, N234_13915.
17. Decanoyl-[acp] + Malonyl-[acyl-carrier protein] => 3-Oxododecanoyl-[acp]. Decanoyl-[acp] + Malonyl-[acyl-carrier protein] <=> 3-Oxododecanoyl-[acp] + CO2 + Acyl-carrier protein (R04963, EC 2.3.1.179, 2.3.1.41). Catalysed by 3-oxoacyl-[acyl-carrier-protein] synthase I: N234_34085, N234_29990; 3-oxoacyl-[acyl-carrier-protein] synthase II: N234_14595, N234_34100.
18. 3-Oxododecanoyl-[acp] <=> (3R)-3-Hydroxydodecanoyl-[acyl-carrier protein]. (3R)-3-Hydroxydodecanoyl-[acyl-carrier protein] + NADP+ <=> 3-Oxododecanoyl-[acp] + NADPH + H+ (R04964, EC 1.1.1.100). Catalysed by 3-oxoacyl-[acyl-carrier protein] reductase: fabG, N234_17975, N234_21385, N234_35185, N234_04365, N234_37195, N234_36645, N234_14605, N234_27635, N234_06380, N234_34565, N234_22395, N234_35190, N234_21870.
19. (3R)-3-Hydroxydodecanoyl-[acyl-carrier protein] <=> trans-Dodec-2-enoyl-[acp]. (3R)-3-Hydroxydodecanoyl-[acyl-carrier protein] <=> trans-Dodec-2-enoyl-[acp] + H2O (R04965, EC 4.2.1.59). Catalysed by 3-hydroxyacyl-[acyl-carrier-protein] dehydratase: fabZ.
20. trans-Dodec-2-enoyl-[acp] <=> Dodecanoyl-[acyl-carrier protein]. Dodecanoyl-[acyl-carrier protein] + NAD+ <=> trans-Dodec-2-enoyl-[acp] + NADH + H+ (R04724, EC 1.3.1.9). Catalysed by enoyl-[acyl-carrier protein] reductase I: N234_03370, N234_13915. Alternatively: Dodecanoyl-[acyl-carrier protein] + NADP+ <=> trans-Dodec-2-enoyl-[acp] + NADPH + H+ (R04725, EC 1.3.1.10). Catalysed by enoyl-[acyl-carrier protein] reductase I: N234_03370, N234_13915.
21. Dodecanoyl-[acyl-carrier protein] + Malonyl-[acyl-carrier protein] => 3-Oxotetradecanoyl-[acp]. Dodecanoyl-[acyl-carrier protein] + Malonyl-[acyl-carrier protein] <=> 3-Oxotetradecanoyl-[acp] + CO2 + Acyl-carrier protein (R04726, EC 2.3.1.179, 2.3.1.41). Catalysed by 3-oxoacyl-[acyl-carrier-protein] synthase I: N234_34085, N234_29990; 3-oxoacyl-[acyl-carrier-protein] synthase II: N234_14595, N234_34100.
22. 3-Oxotetradecanoyl-[acp] <=> (3R)-3-Hydroxytetradecanoyl-[acyl-carrier protein]. (3R)-3-Hydroxytetradecanoyl-[acyl-carrier protein] + NADP+ <=> 3-Oxotetradecanoyl-[acp] + NADPH + H+ (R04566, EC 1.1.1.100). Catalysed by 3-oxoacyl-[acyl-carrier protein] reductase: fabG, N234_17975, N234_21385, N234_35185, N234_04365, N234_37195, N234_36645, N234_14605, N234_27635, N234_06380, N234_34565, N234_22395, N234_35190, N234_21870.
23. (3R)-3-Hydroxytetradecanoyl-[acyl-carrier protein] <=> trans-Tetradec-2-enoyl-[acp]. (3R)-3-Hydroxytetradecanoyl-[acyl-carrier protein] <=> trans-Tetradec-2-enoyl-[acp] + H2O (R04568, EC 4.2.1.59). Catalysed by 3-hydroxyacyl-[acyl-carrier-protein] dehydratase: fabZ.
24. trans-Tetradec-2-enoyl-[acp] <=> Tetradecanoyl-[acp]. Tetradecanoyl-[acp] + NAD+ <=> trans-Tetradec-2-enoyl-[acp] + NADH + H+ (R04966, EC 1.3.1.9). Catalysed by enoyl-[acyl-carrier protein] reductase I: N234_03370, N234_13915. Alternatively: Tetradecanoyl-[acp] + NADP+ <=> trans-Tetradec-2-enoyl-[acp] + NADPH + H+ (R04967, EC 1.3.1.10). Catalysed by enoyl-[acyl-carrier protein] reductase I: N234_03370, N234_13915.
25. Tetradecanoyl-[acp] + Malonyl-[acyl-carrier protein] => 3-Oxohexadecanoyl-[acp]. Tetradecanoyl-[acp] + Malonyl-[acyl-carrier protein] <=> 3-Oxohexadecanoyl-[acp] + CO2 + Acyl-carrier protein (R04968, EC 2.3.1.179, 2.3.1.41). Catalysed by 3-oxoacyl-[acyl-carrier-protein] synthase I: N234_34085, N234_29990; 3-oxoacyl-[acyl-carrier-protein] synthase II: N234_14595, N234_34100.
26. 3-Oxohexadecanoyl-[acp] <=> (3R)-3-Hydroxypalmitoyl-[acyl-carrier protein]. (3R)-3-Hydroxypalmitoyl-[acyl-carrier protein] + NADP+ <=> 3-Oxohexadecanoyl-[acp] + NADPH + H+ (R04543, EC 1.1.1.100). Catalysed by 3-oxoacyl-[acyl-carrier protein] reductase: fabG, N234_17975, N234_21385, N234_35185, N234_04365, N234_37195, N234_36645, N234_14605, N234_27635, N234_06380, N234_34565, N234_22395, N234_35190, N234_21870.
27. (3R)-3-Hydroxypalmitoyl-[acyl-carrier protein] <=> trans-Hexadec-2-enoyl-[acp]. (3R)-3-Hydroxypalmitoyl-[acyl-carrier protein] <=> trans-Hexadec-2-enoyl-[acp] + H2O (R04544, EC 4.2.1.59). Catalysed by 3-hydroxyacyl-[acyl-carrier-protein] dehydratase: fabZ.
28. trans-Hexadec-2-enoyl-[acp] <=> Hexadecanoyl-[acp]. Hexadecanoyl-[acp] + NAD+ <=> trans-Hexadec-2-enoyl-[acp] + NADH + H+ (R04969, EC 1.3.1.9). Catalysed by enoyl-[acyl-carrier protein] reductase I: N234_03370, N234_13915. Alternatively: Hexadecanoyl-[acp] + NADP+ <=> trans-Hexadec-2-enoyl-[acp] + NADPH + H+ (R04970, EC 1.3.1.10). Catalysed by enoyl-[acyl-carrier protein] reductase I: N234_03370, N234_13915.

[Fatty acid biosynthesis, initiation (module M00082, complete in this genome)]
1. Acetyl-CoA <=> Malonyl-CoA. ATP + Acetyl-CoA + HCO3- <=> ADP + Orthophosphate + Malonyl-CoA (R00742, EC 6.4.1.2). Catalysed by acetyl-CoA carboxylase, biotin carboxylase subunit: N234_03220, N234_18015, N234_29085; acetyl-CoA carboxylase carboxyl transferase subunit alpha: N234_05770; acetyl-CoA carboxylase carboxyl transferase subunit beta: N234_14815; acetyl-CoA carboxylase biotin carboxyl carrier protein: N234_18010, N234_03225, N234_29080, N234_29090, N234_03230; acetyl-CoA/propionyl-CoA/long-chain acyl-CoA carboxylase, biotin carboxylase, biotin carboxyl carrier protein: N234_34730.
2. Malonyl-CoA => Malonyl-[acyl-carrier protein]. Malonyl-CoA + Acyl-carrier protein <=> CoA + Malonyl-[acyl-carrier protein] (R01626, EC 2.3.1.39). Catalysed by [acyl-carrier-protein] S-malonyltransferase: N234_14610.
3. From the substrate of step 1: Acetyl-CoA => Acetyl-[acyl-carrier protein]. Reaction R01624. No gene is listed for this step.
4. Acetyl-[acyl-carrier protein] + Malonyl-[acyl-carrier protein] => Acetoacetyl-[acp]. Reaction R04355 (N234_34085, N234_29990, N234_14595, N234_34100), as in step 1 of module M00083.
  Alternative to steps 3-4: Acetyl-CoA + Malonyl-[acyl-carrier protein] => Acetoacetyl-[acp]. Acetyl-CoA + Malonyl-[acyl-carrier protein] <=> Acetoacetyl-[acp] + CoA + CO2 (R10707, EC 2.3.1.180). Catalysed by 3-oxoacyl-[acyl-carrier-protein] synthase III: N234_14615.

[Further reactions]
  Hexadecanoic acid => Palmitoyl-CoA. ATP + Hexadecanoic acid + CoA <=> AMP + Palmitoyl-CoA + Diphosphate (R01280, EC 6.2.1.3). Catalysed by long-chain-fatty-acid---CoA ligase: N234_08600, N234_09545, N234_18955, N234_18540, N234_01295, N234_35760, N234_28005, N234_37245, N234_24280, N234_06475, N234_18550.
  Acyl-[acyl-carrier protein] + Malonyl-[acyl-carrier protein] => 3-Oxoacyl-[acyl-carrier protein]. Acyl-[acyl-carrier protein] + Malonyl-[acyl-carrier protein] <=> 3-Oxoacyl-[acyl-carrier protein] + CO2 + Acyl-carrier protein (R02768, EC 2.3.1.179, 2.3.1.41). Catalysed by 3-oxoacyl-[acyl-carrier-protein] synthase I: N234_34085, N234_29990; 3-oxoacyl-[acyl-carrier-protein] synthase II: N234_14595, N234_34100.
  3-Oxoacyl-[acyl-carrier protein] <=> (3R)-3-Hydroxyacyl-[acyl-carrier protein]. (3R)-3-Hydroxyacyl-[acyl-carrier protein] + NADP+ <=> 3-Oxoacyl-[acyl-carrier protein] + NADPH + H+ (R02767, EC 1.1.1.100). Catalysed by 3-oxoacyl-[acyl-carrier protein] reductase: fabG, N234_17975, N234_21385, N234_35185, N234_04365, N234_37195, N234_36645, N234_14605, N234_27635, N234_06380, N234_34565, N234_22395, N234_35190, N234_21870.
  (3R)-3-Hydroxyacyl-[acyl-carrier protein] <=> trans-2,3-Dehydroacyl-[acyl-carrier protein]. (3R)-3-Hydroxyacyl-[acyl-carrier protein] <=> trans-2,3-Dehydroacyl-[acyl-carrier protein] + H2O (R10208, EC 4.2.1.59). Catalysed by 3-hydroxyacyl-[acyl-carrier-protein] dehydratase: fabZ.
  trans-2,3-Dehydroacyl-[acyl-carrier protein] <=> Acyl-[acyl-carrier protein]. Acyl-[acyl-carrier protein] + NAD+ <=> trans-2,3-Dehydroacyl-[acyl-carrier protein] + NADH + H+ (R01403, EC 1.3.1.9). Catalysed by enoyl-[acyl-carrier protein] reductase I: N234_03370, N234_13915.
  trans-2,3-Dehydroacyl-[acyl-carrier protein] <=> Acyl-[acyl-carrier protein]. Acyl-[acyl-carrier protein] + NADP+ <=> trans-2,3-Dehydroacyl-[acyl-carrier protein] + NADPH + H+ (R01404, EC 1.3.1.10). Catalysed by enoyl-[acyl-carrier protein] reductase I: N234_03370, N234_13915.
  Hexadecanoyl-[acp] + Malonyl-[acyl-carrier protein] => 3-Oxostearoyl-[acp]. Hexadecanoyl-[acp] + Malonyl-[acyl-carrier protein] <=> 3-Oxostearoyl-[acp] + Acyl-carrier protein + CO2 (R07762, EC 2.3.1.179, 2.3.1.41). Catalysed by 3-oxoacyl-[acyl-carrier-protein] synthase I: N234_34085, N234_29990; 3-oxoacyl-[acyl-carrier-protein] synthase II: N234_14595, N234_34100.
  3-Oxostearoyl-[acp] <=> (3R)-3-Hydroxyoctadecanoyl-[acyl-carrier protein]. 3-Oxostearoyl-[acp] + NADPH + H+ <=> (3R)-3-Hydroxyoctadecanoyl-[acyl-carrier protein] + NADP+ (R07763, EC 1.1.1.100). Catalysed by 3-oxoacyl-[acyl-carrier protein] reductase: fabG, N234_17975, N234_21385, N234_35185, N234_04365, N234_37195, N234_36645, N234_14605, N234_27635, N234_06380, N234_34565, N234_22395, N234_35190, N234_21870.
  (3R)-3-Hydroxyoctadecanoyl-[acyl-carrier protein] <=> (2E)-Octadecenoyl-[acp]. (3R)-3-Hydroxyoctadecanoyl-[acyl-carrier protein] <=> (2E)-Octadecenoyl-[acp] + H2O (R07764, EC 2.3.1.-, 4.2.1.-). Catalysed by 3-hydroxyacyl-[acyl-carrier-protein] dehydratase: fabZ.
  (2E)-Octadecenoyl-[acp] <=> Octadecanoyl-[acyl-carrier protein]. (2E)-Octadecenoyl-[acp] + NADH + H+ <=> Octadecanoyl-[acyl-carrier protein] + NAD+ (R07765, EC 1.3.1.9). Catalysed by enoyl-[acyl-carrier protein] reductase I: N234_03370, N234_13915.
  Long-chain fatty acid => Long-chain acyl-CoA. ATP + Long-chain fatty acid + CoA <=> AMP + Diphosphate + Long-chain acyl-CoA (R00390, EC 6.2.1.3). Catalysed by long-chain-fatty-acid---CoA ligase: N234_08600, N234_09545, N234_18955, N234_18540, N234_01295, N234_35760, N234_28005, N234_37245, N234_24280, N234_06475, N234_18550.

[Other genes on the map]
  acpP (N234_14600): acyl carrier protein [K02078]
  N234_34030: acyl carrier protein [K02078]
  N234_34035: hypothetical protein [K02078]
  N234_29955: acyl carrier protein [K02078]
  N234_08605: phosphopantetheine-binding protein [K02078]

[Modules complete in this genome]
  beta-Oxidation, acyl-CoA synthesis (M00086)
  Fatty acid biosynthesis, initiation (M00082)
  Fatty acid biosynthesis, elongation (M00083)
